Sulfur Metabolism (Ethanesulfonate) (SMP0439140)

Organism: Bacteroides plebeius
Category: Metabolite Pathway / Metabolic
Propagated by homology from SMP0000942

Description:
The sulfur metabolism pathway starts in three possible ways. The first is the uptake of sulfate through an active transport reaction via a sulfate transport system containing an ATP-binding protein which hydrolyses ATP. Sulfate is converted by the sulfate adenylyltransferase enzymatic complex to adenosine phosphosulfate through the addition of adenine from a molecule of ATP, along with one phosphate group. Adenosine phosphosulfate is further converted to phoaphoadenosine phosphosulfate through an ATP hydrolysis and dehydrogenation reaction by the adenylyl-sulfate kinase. Phoaphoadenosine phosphosulfate is finally dehydrogenated and converted to sulfite by phosphoadenosine phosphosulfate reductase. This reaction requires magnesium, and adenosine 3',5'-diphosphate is the bi-product. A thioredoxin is also oxidized. Sulfite can also be produced from the dehydrogenation of cyanide along with the conversion of thiosulfate to thiocyanate by the thiosulfate sulfurtransferase enzymatic complex. Sulfite next undergoes a series of reactions that lead to the production of pyruvic acid, which is a precursor for pathways such as gluconeogenesis. The first reaction in this series is the conversion of sulfite to hydrogen sulfide through hygrogenation and the deoxygenation of sulfite to form a water molecule. The reaction is catalyzed by the sulfite reductase [NADPH] flavoprotein alpha and beta components. Siroheme, 4Fe-4S, flavin mononucleotide, and FAD function as cofactors or prosthetic groups. Hydrogen sulfide next undergoes dehydrogenation in a reversible reaction to form L-Cysteine and acetic acid, via the cysteine synthase complex and the coenzyme pyridoxal 5'-phosphate. L-Cysteine is dehydrogenated and converted to 2-aminoacrylic acid (a bronsted acid) and hydrogen sulfide(which may be reused) by a larger enzymatic complex composed of cysteine synthase A/B, protein malY, cystathionine-β-lyase, and tryptophanase, along with the coenzyme pyridoxal 5'-phosphate. 2-aminoacrylic acid isomerizes to 2-iminopropanoate, which along with a water molecule and a hydrogen ion is lastly converted to pyruvic acid and ammonium in a spontaneous fashion. The second possible initial starting point for sulfur metabolism is the import of taurine(an alternate sulfur source) into the cytoplasm via the taurine ABC transporter complex. Taurine, oxoglutaric acid, and oxygen are converted to sulfite by the alpha-ketoglutarate-dependent taurine dioxygenase. Carbon dioxide, succinic acid, and aminoacetaldehyde are bi-products of this reaction. Sulfite next enters pyruvic acid synthesis as already described. The third variant of sulfur metabolism starts with the import of an alkyl sulfate, in this case 1-butanesulfonate, into the cytoplasm via an aliphatic sulfonate ABC transporter complex which hydrolyses ATP. 1-butanesulfonate is dehydrogenated and along with oxygen is converted to sulfite and betaine aldehyde by the FMNH2-dependent alkanesulfonate monooxygenase enzyme. Water and flavin mononucleotide(which is used in a subsequent reaction as a prosthetic group) are also produced. Sulfite is next converted to pyruvic acid by the process already described.

Reactions among these elements:
1. 2-Aminoacrylic acid => 2-iminopropanoate
2. 2-iminopropanoate + Water + Hydrogen Ion => Ammonium + Pyruvic acid

Compounds and other labels in the diagram:
2-Aminoacrylic acid; 2-iminopropanoate; Acetic acid; Adenosine 3',5'-diphosphate; Adenosine diphosphate; Adenosine phosphosulfate; Adenosine triphosphate; Aminoacetaldehyde; Ammonium; Carbon dioxide; Cyanide;  ethanesulfonate; Flavin Mononucleotide; FMNH2; Hydrogen Ion; Hydrogen sulfide; L-Cysteine; Magnesium; NADP; NADPH; O-Acetylserine; oxidized thioredoxin ; Oxoglutaric acid; Oxygen; Phosphate; Phosphoadenosine phosphosulfate; Pyridoxal 5'-phosphate; Pyrophosphate; Pyruvic acid; reduced thioredoxin; Succinic acid; Sulfate; Sulfite; Taurine; Thiocyanate; Thiosulfate; Water; Betaine aldehyde